One subsystem of EMBL GEMs Oscillibacter valericigenes Sjm18 20, a genome-scale metabolic model of Oscillibacter valericigenes Sjm18 20: 12 reactions and 19 genes.
The model file names no subsystems; reactions are grouped by the subsystem or pathway that their identifiers have in BiGG, VMH, KEGG or MetaCyc, so a group may be only a fragment of its pathway.

reaction | equation | compartment | EC | gene rule | PMID
Aspartate kinase | L-Aspartate + ATP <-> 4-Phospho-L-aspartate + ADP | cytosol | 2.7.2.4 | WP_014118015.1 | -
L-allo-threonine dehydrogenase | L-Allo-threonine + NADP+ <-> L-2-Amino-3-oxobutanoate + H+ + NADPH | cytosol | 1.1.1.381 | WP_014117700.1 | -
Homoserine dehydrogenase (NADPH) | L-Homoserine + NADP+ <-> L-Aspartate 4-semialdehyde + H+ + NADPH | cytosol | 1.1.1.3 | WP_014118014.1 | -
Dihydrodipicolinate synthase | L-Aspartate 4-semialdehyde + Pyruvate -> 2,3-Dihydrodipicolinate + H+ + 2 H2O | cytosol | - | WP_014116418.1 or WP_014119268.1 | -
Dihydrodipicolinate reductase (NADPH) | 2,3-Dihydrodipicolinate + H+ + NADPH -> NADP+ + 2,3,4,5-Tetrahydrodipicolinate | cytosol | 1.3.1.26 | WP_014116417.1 | -
Tetrahydrodipicolinate succinylase | H2O + Succinyl-CoA + 2,3,4,5-Tetrahydrodipicolinate -> CoA + N-Succinyl-2-L-amino-6-oxoheptanedioate | cytosol | 2.3.1.117 | WP_014116416.1 or WP_014116434.1 | -
Succinyldiaminopimelate transaminase | 2-Oxoglutarate + N-Succinyl-LL-2,6-diaminoheptanedioate <-> L-Glutamate + N-Succinyl-2-L-amino-6-oxoheptanedioate | cytosol | 2.6.1.17 | WP_014119552.1 or WP_041615025.1 | -
Succinyl-diaminopimelate desuccinylase | H2O + N-Succinyl-LL-2,6-diaminoheptanedioate -> LL-2,6-Diaminoheptanedioate + Succinate | cytosol | 3.5.1.18 | WP_014117045.1 or WP_014117047.1 or WP_014118773.1 | -
Diaminopimelate epimerase | LL-2,6-Diaminoheptanedioate <-> Meso-2,6-Diaminoheptanedioate | cytosol | 5.1.1.7 | WP_014116921.1 | -
Diaminopimelate decarboxylase | Meso-2,6-Diaminoheptanedioate + H+ -> CO2 + L-Lysine | cytosol | 4.1.1.20 | WP_014117186.1 | -
Lysine decarboxylase | H+ + L-Lysine -> 1,5-Diaminopentane + CO2 | cytosol | 4.1.1.18 | WP_014117147.1 or WP_014117917.1 | -
Threonine synthase | H2O + O-Phospho-L-homoserine -> Phosphate + L-Threonine | cytosol | 4.2.3.1 | WP_014117796.1 or WP_014118667.1 | -

Genes: WP_014118015.1, WP_014117700.1, WP_014117186.1, WP_014116921.1, WP_014116417.1, WP_014116418.1, WP_014119268.1, WP_014118014.1, WP_014117147.1, WP_014117917.1, WP_014117045.1, WP_014117047.1, WP_014118773.1, WP_014119552.1, WP_041615025.1, WP_014116416.1, WP_014116434.1, WP_014117796.1, WP_014118667.1

Subsystem: Threonine and Lysine Metabolism